Pathway: Nitrogen metabolism - Agathobaculum sp. NTUH-O15-33
KEGG pathway agat00910
Organism: Agathobaculum sp. NTUH-O15-33 (Prokaryotes > Bacteria > Clostridia > Agathobaculum)
The steps and any description are KEGG's general ones. This genome's genes are matched to them by orthology.
Class: Metabolism > Energy metabolism

The biological process of the nitrogen cycle is a complex interplay among different microorganisms catalyzing different reactions, where nitrogen is found in various oxidation states ranging from +5 in nitrate to -3 in ammonia. The core nitrogen cycle involves four reduction pathways and two oxidation pathways. Nitrogen fixation is the process of reducing atmospheric molecular nitrogen to ammonia, a biologically useful reduced form incorporated into amino acids and other vital compounds. The ability of fixing atmospheric nitrogen by the nitrogenase enzyme complex is present in restricted prokaryotes (diazotrophs). The other reduction pathways are assimilatory nitrate reduction and dissimilatory nitrate reduction both for conversion to ammonia, and denitrification. Denitrification is a respiration in which nitrate or nitrite is reduced as a terminal electron acceptor under low oxygen or anoxic conditions, producing gaseous nitrogen compounds (N2, NO and N2O) to the atmosphere. The two oxidation pathways are nitrification and anaerobic ammonium oxidation (anammox). Nitrification is the oxidation of ammonia (NH3) with oxygen into nitrite followed by the oxidation of nitrite into nitrate. The first step is performed by ammonia-oxidizing microorganisms (e.g., Nitrosomonas and Nitrosococcus) and the second step by nitrite-oxidizing microorganisms (e.g., Nitrobacter). Anammox is a biochemical process of oxidizing ammonium (NH4+) into dinitrogen gas (N2) using nitrite as an electron acceptor. It occurs in the anammoxosome, a membrane bound compartment inside the cytoplasm, of anammox bacteria (e.g., Planctomycetes).

Reactions:
  Ammonia => L-Glutamine. ATP + L-Glutamate + Ammonia <=> ADP + Orthophosphate + L-Glutamine (R00253, EC 6.3.1.2). Catalysed by glutamine synthetase: RWV98_13250, RWV98_13270.
  L-Glutamate <=> Ammonia. L-Glutamate + NAD+ + H2O <=> 2-Oxoglutarate + Ammonia + NADH + H+ (R00243, EC 1.4.1.3). Catalysed by glutamate dehydrogenase (NAD(P)+): RWV98_04295, RWV98_15390, RWV98_17010.
  L-Glutamate <=> Ammonia. L-Glutamate + NADP+ + H2O <=> 2-Oxoglutarate + Ammonia + NADPH + H+ (R00248, EC 1.4.1.13, 1.4.1.3, 1.4.1.4). Catalysed by glutamate dehydrogenase (NAD(P)+): RWV98_04295, RWV98_15390, RWV98_17010; glutamate dehydrogenase (NADP+): gdhA (RWV98_04120); glutamate synthase (NADPH) small chain: gltA (RWV98_12670).
  L-Glutamine => L-Glutamate. 2 L-Glutamate + NADP+ <=> L-Glutamine + 2-Oxoglutarate + NADPH + H+ (R00114, EC 1.4.1.13). Catalysed by glutamate synthase (NADPH) small chain: gltA.
  CO2 => HCO3-. HCO3- + H+ <=> CO2 + H2O (R10092, EC 4.2.1.1). Catalysed by carbonic anhydrase: RWV98_12180.
